4 hydroxyphenylacetate catabolism in Hespellia stercorisuis DSM 15480
Subsystem of EMBL GEMs Hespellia stercorisuis DSM 15480, a genome-scale metabolic model of Hespellia stercorisuis DSM 15480. It holds 6 reactions and 3 genes.
The model file names no subsystems; reactions are grouped by the subsystem or pathway that their identifiers have in BiGG, VMH, KEGG or MetaCyc, so a group may be only a fragment of its pathway.

1. 3 4 dihydroxyphenylacetate 2 3 dioxygenase (DHPDO), EC 1.13.11.15
   O2 + 3-4-Dihydroxyphenylacetate => H+ + 2-Hydroxy-5-carboxymethylmuconate-Semialdehyde  (cytosol)

2. 4 carboxy 2 hydroxymuconate 6 semialdehyde dehydrogenase (CMCMSAD), EC 1.2.1.60
   H2O + Nicotinamide adenine dinucleotide + 2-Hydroxy-5-carboxymethylmuconate-Semialdehyde => 2 H+ + Nicotinamide adenine dinucleotide - reduced + 5-Carboxymethyl-2-hydroxymuconate  (cytosol)
   Genes: WP_073112051.1

3. 5 carboxymethyl 2 hydroxymuconate delta isomerase (CMHMI), EC 5.3.3.10
   5-Carboxymethyl-2-hydroxymuconate => 5-Carboxy-2-oxohept-3-enedioate  (cytosol)

4. 5 carboxy 2 oxohept 3 enedioate decarboxylation (OPTCCL)
   H+ + 5-Carboxy-2-oxohept-3-enedioate => CO2 + 2-Hydroxyhepta-2-4-dienedioate  (cytosol)

5. 2hh24dd hydratase (2HH24DDH)
   H2O + 2-Hydroxyhepta-2-4-dienedioate => 4-Hydroxy-2-ketopimelate  (cytosol)
   Genes: WP_073111067.1

6. 4h2kpi Lyase (4H2KPILY), EC 4.1.2.52
   4-Hydroxy-2-ketopimelate => Pyruvate + Succinic semialdehyde  (cytosol)
   Genes: WP_073111069.1

Genes: WP_073111067.1, WP_073111069.1, WP_073112051.1